# Cell cycle organisation > mitosis and meiosis > metaphase to anaphase transition > Anaphase-Promoting Complex/Cyclosome (APC/C)-dependent ubiquitination > APC/C E3 ubiquitin protein ligase complex > platform subcomplex > component APC1

Organism: Gossypium hirsutum
Source: MapMan bin assignment (PLAZA 5.0)

Genes assigned to this bin (2):
- Gohir.A10G240100
- Gohir.D10G252000

Identifier: 13.3.3.1.1.1.1
Parent bin: Cell cycle organisation > mitosis and meiosis > metaphase to anaphase transition > Anaphase-Promoting Complex/Cyclosome (APC/C)-dependent ubiquitination > APC/C E3 ubiquitin protein ligase complex > platform subcomplex
